# Ribosome - Lysinibacillus louembei
KEGG pathway llb03010
Organism: Lysinibacillus louembei (Prokaryotes > Bacteria > Bacilli > Lysinibacillus)
Genes are placed on KEGG's reference pathway by orthology. The organism may not use every step.
Class: Genetic Information Processing > Translation

Genes:
R6U77_04085: 16S ribosomal RNA [K01977]
R6U77_04155: 16S ribosomal RNA [K01977]
R6U77_04615: 16S ribosomal RNA [K01977]
R6U77_04870: 16S ribosomal RNA [K01977]
R6U77_06065: 16S ribosomal RNA [K01977]
R6U77_07785: 16S ribosomal RNA [K01977]
R6U77_08295: 16S ribosomal RNA [K01977]
R6U77_09190: 16S ribosomal RNA [K01977]
R6U77_11170: 16S ribosomal RNA [K01977]
R6U77_04070: 23S ribosomal RNA [K01980]
R6U77_04140: 23S ribosomal RNA [K01980]
R6U77_04610: 23S ribosomal RNA [K01980]
R6U77_04865: 23S ribosomal RNA [K01980]
R6U77_06070: 23S ribosomal RNA [K01980]
R6U77_07790: 23S ribosomal RNA [K01980]
R6U77_08300: 23S ribosomal RNA [K01980]
R6U77_09195: 23S ribosomal RNA [K01980]
R6U77_11175: 23S ribosomal RNA [K01980]
rrf (R6U77_04065): 5S ribosomal RNA [K01985]
rrf (R6U77_04135): 5S ribosomal RNA [K01985]
rrf (R6U77_04605): 5S ribosomal RNA [K01985]
rrf (R6U77_04860): 5S ribosomal RNA [K01985]
rrf (R6U77_06075): 5S ribosomal RNA [K01985]
rrf (R6U77_07795): 5S ribosomal RNA [K01985]
rrf (R6U77_08305): 5S ribosomal RNA [K01985]
rrf (R6U77_09200): 5S ribosomal RNA [K01985]
rrf (R6U77_11305): 5S ribosomal RNA [K01985]
rpsA (R6U77_17875): 30S ribosomal protein S1 [K02945]
rpsB (R6U77_18845): 30S ribosomal protein S2 [K02967]
rpsC (R6U77_05850): 30S ribosomal protein S3 [K02982]
rpsD (R6U77_12035): 30S ribosomal protein S4 [K02986]
rpsE (R6U77_05905): 30S ribosomal protein S5 [K02988]
rpsF (R6U77_04995): 30S ribosomal protein S6 [K02990]
rpsG (R6U77_05780): 30S ribosomal protein S7 [K02992]
rpsH (R6U77_05890): 30S ribosomal protein S8 [K02994]
rpsI (R6U77_05990): 30S ribosomal protein S9 [K02996]
rpsJ (R6U77_05815): 30S ribosomal protein S10 [K02946]
rpsK (R6U77_05950): 30S ribosomal protein S11 [K02948]
rpsL (R6U77_05775): 30S ribosomal protein S12 [K02950]
rpsM (R6U77_05945): 30S ribosomal protein S13 [K02952]
R6U77_05885: type Z 30S ribosomal protein S14 [K02954]
rpsO (R6U77_18750): 30S ribosomal protein S15 [K02956]
rpsP (R6U77_19115): 30S ribosomal protein S16 [K02959]
rpsQ (R6U77_05865): 30S ribosomal protein S17 [K02961]
rpsR (R6U77_05005): 30S ribosomal protein S18 [K02963]
rpsS (R6U77_05840): 30S ribosomal protein S19 [K02965]
rpsT (R6U77_17215): 30S ribosomal protein S20 [K02968]
rpsU (R6U77_17080): 30S ribosomal protein S21 [K02970]
rplA (R6U77_05740): 50S ribosomal protein L1 [K02863]
rplB (R6U77_05835): 50S ribosomal protein L2 [K02886]
rplC (R6U77_05820): 50S ribosomal protein L3 [K02906]
rplD (R6U77_05825): 50S ribosomal protein L4 [K02926]
rplE (R6U77_05880): 50S ribosomal protein L5 [K02931]
rplF (R6U77_05895): 50S ribosomal protein L6 [K02933]
R6U77_05770: ribosomal L7Ae/L30e/S12e/Gadd45 family protein [K07590]
rplI (R6U77_05035): 50S ribosomal protein L9 [K02939]
rplJ (R6U77_05745): 50S ribosomal protein L10 [K02864]
rplK (R6U77_05735): 50S ribosomal protein L11 [K02867]
rplL (R6U77_05750): 50S ribosomal protein L7/L12 [K02935]
rplM (R6U77_05985): 50S ribosomal protein L13 [K02871]
rplN (R6U77_05870): 50S ribosomal protein L14 [K02874]
rplO (R6U77_05915): 50S ribosomal protein L15 [K02876]
rplP (R6U77_05855): 50S ribosomal protein L16 [K02878]
rplQ (R6U77_05960): 50S ribosomal protein L17 [K02879]
rplR (R6U77_05900): 50S ribosomal protein L18 [K02881]
rplS (R6U77_19095): 50S ribosomal protein L19 [K02884]
rplT (R6U77_12400): 50S ribosomal protein L20 [K02887]
rplU (R6U77_13050): 50S ribosomal protein L21 [K02888]
rplV (R6U77_05845): 50S ribosomal protein L22 [K02890]
rplW (R6U77_05830): 50S ribosomal protein L23 [K02892]
rplX (R6U77_05875): 50S ribosomal protein L24 [K02895]
R6U77_03035: 50S ribosomal protein L25/general stress protein Ctc [K02897]
rpmA (R6U77_13060): 50S ribosomal protein L27 [K02899]
rpmB (R6U77_19225): 50S ribosomal protein L28 [K02902]
rpmC (R6U77_05860): 50S ribosomal protein L29 [K02904]
rpmD (R6U77_05910): 50S ribosomal protein L30 [K02907]
rpmE (R6U77_02195): 50S ribosomal protein L31 [K02909]
rpmF (R6U77_19550): 50S ribosomal protein L32 [K02911]
rpmG (R6U77_05720): 50S ribosomal protein L33 [K02913]
rpmG (R6U77_16505): 50S ribosomal protein L33 [K02913]
rpmH (R6U77_04915): 50S ribosomal protein L34 [K02914]
rpmI (R6U77_12395): 50S ribosomal protein L35 [K02916]
rpmJ (R6U77_05940): 50S ribosomal protein L36 [K02919]
